A KEGG organism pathway
Organism: Scardovia inopinata (Prokaryotes > Bacteria > Actinomycetota > Scardovia)
Derived from the reference map by orthology, which does not show that the pathway is active here.

Reactions:
- Acetyl-CoA => Acetoacetyl-CoA. 2 Acetyl-CoA <=> CoA + Acetoacetyl-CoA (R00238, EC 2.3.1.9). Catalysed by acetyl-CoA C-acetyltransferase: SCIP_0384.
- Propanoyl-CoA => (S)-Methylmalonyl-CoA. ATP + Propanoyl-CoA + HCO3- <=> ADP + Orthophosphate + (S)-Methylmalonyl-CoA (R01859, EC 6.4.1.3). Catalysed by propionyl-CoA carboxylase beta subunit: SCIP_0275; acetyl-CoA/propionyl-CoA/long-chain acyl-CoA carboxylase, biotin carboxylase, biotin carboxyl carrier protein: SCIP_0274.
- 2-Phosphoglycolate => Glycolate. 2-Phosphoglycolate + H2O <=> Glycolate + Orthophosphate (R01334, EC 3.1.3.18). Catalysed by phosphoglycolate phosphatase: SCIP_0618.
- Glycine => Ammonia. Glycine + Tetrahydrofolate + NAD+ <=> 5,10-Methylenetetrahydrofolate + Ammonia + CO2 + NADH + H+ (R01221, EC 1.4.1.27). Catalysed by dihydrolipoyl dehydrogenase: SCIP_0493; glycine cleavage system H protein: SCIP_1100.
- L-Glutamate => L-Glutamine. ATP + L-Glutamate + Ammonia <=> ADP + Orthophosphate + L-Glutamine (R00253, EC 6.3.1.2). Catalysed by glutamine synthetase: SCIP_0491, SCIP_0975.
- D-Glycerate => 2-Phospho-D-glycerate. D-Glycerate + ATP <=> 2-Phospho-D-glycerate + ADP (R08572, EC 2.7.1.165). Catalysed by glycerate 2-kinase: SCIP_0126.

Name of this pathway: Glyoxylate and dicarboxylate metabolism - Scardovia inopinata
KEGG pathway sij00630
Class: Metabolism > Carbohydrate metabolism
